L-serine biosynthesis in Streptomyces armeniacus

Class: Amino-acid biosynthesis. Proteins placed by automatic annotation (unreviewed entries).

Sub-pathway: L-serine from 3-phospho-D-glycerate
Step 1 of 3: phosphoglycerate dehydrogenase (EC 1.1.1.95); 2-oxoglutarate reductase (EC 1.1.1.399). Genes: DVA86_18650 (A0A345XRV0)
  (2R)-3-phosphoglycerate + NAD(+) = 3-phosphooxypyruvate + NADH + H(+) [RHEA:12641]
  (R)-2-hydroxyglutarate + NAD(+) = 2-oxoglutarate + NADH + H(+) [RHEA:49612]
Step 2 of 3: phosphoserine transaminase (EC 2.6.1.52). Genes: serC (DVA86_06100, A0A345XKX2)
  O-phospho-L-serine + 2-oxoglutarate = 3-phosphooxypyruvate + L-glutamate [RHEA:14329]
  4-(phosphooxy)-L-threonine + 2-oxoglutarate = (R)-3-hydroxy-2-oxo-4-phosphooxybutanoate + L-glutamate [RHEA:16573]
Step 3 of 3: phosphoserine phosphatase (EC 3.1.3.3). Genes: serB (DVA86_17855, A0A345XRH0)
  O-phospho-L-serine + H2O = L-serine + phosphate [RHEA:21208]
  O-phospho-D-serine + H2O = D-serine + phosphate [RHEA:24873]
